# DNA replication - Colobus angolensis palliatus (Angola colobus)
KEGG pathway cang03030
Organism: Colobus angolensis palliatus (Angola colobus) (Eukaryotes > Animals > Mammals > Primates)
Genes are placed on KEGG's reference pathway by orthology. The organism may not use every step.
Class: Genetic Information Processing > Replication and repair

A complex network of interacting proteins and enzymes is required for DNA replication. Generally, DNA replication follows a multistep enzymatic pathway. At the DNA replication fork, a DNA helicase (DnaB or MCM complex) precedes the DNA synthetic machinery and unwinds the duplex parental DNA in cooperation with the SSB or RPA. On the leading strand, replication occurs continuously in a 5 to 3 direction, whereas on the lagging strand, DNA replication occurs discontinuously by synthesis and joining of short Okazaki fragments. In prokaryotes, the leading strand replication apparatus consists of a DNA polymerase (pol III core), a sliding clamp (beta), and a clamp loader (gamma delta complex). The DNA primase (DnaG) is needed to form RNA primers. Normally, during replication of the lagging-strand DNA template, an RNA primer is removed either by an RNase H or by the 5 to 3 exonuclease activity of DNA pol I, and the DNA ligase joins the Okazaki fragments. In eukaryotes, three DNA polymerases (alpha, delta, and epsilon) have been identified. DNA primase forms a permanent complex with DNA polymerase alpha. PCNA and RFC function as a clamp and a clamp loader. FEN 1 and RNase H1 remove the RNA from the Okazaki fragments and DNA ligase I joins the DNA.

## Genes
* MCM7 (105513079): DNA replication licensing factor MCM7 [K02210; EC 5.6.2.3]
* MCM4 (105514375): DNA replication licensing factor MCM4 [K02212; EC 5.6.2.3]
* POLA1 (105506870): DNA polymerase alpha catalytic subunit [K02320; EC 2.7.7.7]
* POLA2 (105512170): DNA polymerase alpha subunit B [K02321]
* POLE (105525634): DNA polymerase epsilon catalytic subunit A [K02324; EC 2.7.7.7]
* POLE2 (105522399): DNA polymerase epsilon subunit 2 isoform X1 [K02325; EC 2.7.7.7]
* POLE3 (105517550): DNA polymerase epsilon subunit 3 [K02326; EC 2.7.7.7]
* POLD1 (105514850): DNA polymerase delta catalytic subunit [K02327; EC 2.7.7.7]
* POLD2 (105515053): DNA polymerase delta subunit 2 [K02328]
* MCM2 (105517959): DNA replication licensing factor MCM2 isoform X1 [K02540; EC 5.6.2.3]
* MCM3 (105524829): LOW QUALITY PROTEIN: DNA replication licensing factor MCM3 [K02541; EC 5.6.2.3]
* MCM6 (105508799): DNA replication licensing factor MCM6 [K02542; EC 5.6.2.3]
* PRIM1 (105500531): DNA primase small subunit [K02684; EC 2.7.7.102]
* PRIM2 (105514323): DNA primase large subunit [K02685]
* SSBP1 (105511191): single-strand DNA-binding protein [K03111]
* RNASEH1 (105525357): ribonuclease H1 isoform X1 [K03469; EC 3.1.26.4]
* POLD3 (105511832): DNA polymerase delta subunit 3 [K03504]
* POLD4 (105512092): DNA polymerase delta subunit 4 [K03505]
* POLE4 (105514617): DNA polymerase epsilon subunit 4 isoform X1 [K03506; EC 2.7.7.7]
* FEN1 (105512293): flap endonuclease-1 [K04799; EC 3.1.-.-]
* PCNA (105511022): proliferating cell nuclear antigen [K04802]
* RPA1 (105521940): replication factor A1 [K07466]
* RPA2 (105521336): replication factor A2 [K10739]
* RPA3 (105512623): replication factor A3 [K10740]
* 105513501: replication factor A3 [K10740]
* RPA4 (105508401): replication factor A4 [K10741]
* DNA2 (105502769): DNA replication ATP-dependent helicase/nuclease DNA2 [K10742; EC 5.6.2.3, 3.1.-.-]
* RNASEH2A (105520793): ribonuclease H2 subunit A isoform X1 [K10743; EC 3.1.26.4]
* RNASEH2B (105509723): ribonuclease H2 subunit B [K10744]
* RNASEH2C (105512155): ribonuclease H2 subunit C [K10745]
* LIG1 (105514815): DNA ligase 1 isoform X1 [K10747; EC 6.5.1.1, 6.5.1.6, 6.5.1.7]
* RFC1 (105516780): replication factor C subunit 1 [K10754]
* RFC2 (105503702): replication factor C subunit 2/4 [K10755]
* RFC4 (105525809): replication factor C subunit 2/4 [K10755]
* RFC5 (105502300): replication factor C subunit 3/5 [K10756]
* RFC3 (105515147): replication factor C subunit 3/5 [K10756]
